Path2Models BMID000000141475: Chlorocyclohexane and chlorobenzene degradation
Organism: Rhizobium leguminosarum bv. viciae (strain 3841)
28 reactions and 17 genes.
The model assigns no subsystems; reactions are grouped by the KEGG pathway of their KEGG reaction, so a group may be only a fragment of its pathway. Arrows are two-way because the pipeline did not curate directions.

1. 3-chlorocatechol:oxygen 1,2-oxidoreductase (decyclizing) (MNXR44230_i), EC 1.13.11.39
   H(+) + 3-Chloro-2-hydroxymuconic semialdehyde <-> 3-chlorocatechol + dioxygen  (intracellular)
   Genes: RL_RS01895 [RL0363]

2. catechol:oxygen 1,2-oxidoreductase (MNXR16933_i), EC 1.13.11.1
   2 H(+) + 2-chloro-cis,cis-muconate(2-) <-> 3-chlorocatechol + dioxygen  (intracellular)
   Genes: RL_RS33405 [pRL120093] or RL_RS33995 [pRL120214]

3. R06851 (MNXR16938_i), EC 1.14.13.-
   H2O + NADP(+) + benzene-1,2,4-triol <-> H(+) + hydroquinone + dioxygen + NADPH  (intracellular)
   Genes: RL_RS28515 [pRL100224] or RL_RS29220 [pRL100363] or RL_RS29410 [pRL100401]

4. catechol:oxygen 1,2-oxidoreductase (MNXR60295_i), EC 1.13.11.1
   H(+) + 2,3,5-trichloro-cis,cis-muconate(2-) <-> dioxygen + 3,4,6-trichlorocatechol  (intracellular)
   Genes: RL_RS33405 [pRL120093] or RL_RS33995 [pRL120214]

5. benzene,NADH:oxygene 1,2-oxidoreductase (MNXR7517_i), EC 1.14.12.3
   H(+) + NADH(2-) + benzene + dioxygen <-> cis-1,2-dihydrobenzene-1,2-diol + NAD(+)  (intracellular)
   Genes: RL_RS07780 [RL1498] or RL_RS32885 [pRL110620] or RL_RS32890 [pRL110621]

6. 3-oxoadipate:NAD(P)+ oxidoreductase (MNXR60300_i), EC 1.3.1.32
   H(+) + Cl(-) + 2-chloro-3-oxoadipate + 2 NAD(+) <-> 2 H(+) + 2 NADH(2-) + 2,5-dichloro-4-oxohex-2-enedioate(2-)  (intracellular)
   Genes: RL_RS33440 [pRL120100] or RL_RS34000 [pRL120215]

7. 4-carboxymethylenebut-2-en-4-olide lactonohydrolase (MNXR60296_i), EC 3.1.1.45
   H2O + 2,5-dichloro-trans-dienelactone <-> H(+) + 2,5-dichloro-4-oxohex-2-enedioate(2-)  (intracellular)
   Genes: yghX [pRL110484]

8. R05355 (MNXR13296_i), EC 1.3.1.32
   Cl(-) + maleylacetate + NAD(+) <-> NADH(2-) + 2-chloromaleylacetate  (intracellular)
   Genes: RL_RS33440 [pRL120100] or RL_RS34000 [pRL120215]

9. R05511 (MNXR16163_i), EC 3.1.1.45
   H2O + cis-2-chloro-4-carboxylatomethylenebut-2-en-1,4-olide <-> H(+) + 2-chloromaleylacetate  (intracellular)
   Genes: yghX [pRL110484]

10. R05448 (MNXR59850_i), EC 1.14.13.-
   H2O + 2,6-dichloro-p-hydroquinone + NAD(+) <-> H(+) + NADH(2-) + dioxygen + 2,6-dichlorophenol  (intracellular)
   Genes: RL_RS28515 [pRL100224] or RL_RS29220 [pRL100363] or RL_RS29410 [pRL100401]

11. 2,4-dichloro-3-oxoadipate:NAD+ oxidoreductase (MNXR18620_i), EC 1.3.1.32
   H(+) + Cl(-) + 2 NAD(+) + 2,4-Dichloro-3-oxoadipate <-> 2 H(+) + 2 NADH(2-) + 2,3,5-trichloromaleylacetic acid  (intracellular)
   Genes: RL_RS33440 [pRL120100] or RL_RS34000 [pRL120215]

12. 2,4-dichloro-3-oxoadipate:NADP+ oxidoreductase (MNXR18621_i), EC 1.3.1.32
   H(+) + Cl(-) + 2 NADP(+) + 2,4-Dichloro-3-oxoadipate <-> 2 H(+) + 2 NADPH + 2,3,5-trichloromaleylacetic acid  (intracellular)
   Genes: RL_RS33440 [pRL120100] or RL_RS34000 [pRL120215]

13. 2,3,5-trichlorodienelactone lactonohydrolase (MNXR61046_i), EC 3.1.1.45
   H2O + 2,3,5-Trichlorodienelactone <-> H(+) + 2,3,5-trichloromaleylacetic acid  (intracellular)
   Genes: yghX [pRL110484]

14. R05449 (MNXR59851_i), EC 1.14.13.-
   H2O + 2,6-dichloro-p-hydroquinone + Cl(-) + 2 NAD(+) <-> H(+) + 2 NADH(2-) + dioxygen + 2,4,6-trichlorophenol  (intracellular)
   Genes: RL_RS28515 [pRL100224] or RL_RS29220 [pRL100363] or RL_RS29410 [pRL100401]

15. R05446 (MNXR16113_i), EC 1.14.13.-
   H2O + Cl(-) + 5-chlorohydroxyquinol + 2 NAD(+) <-> H(+) + 2 NADH(2-) + 2,5-dichloro-p-quinol + dioxygen  (intracellular)
   Genes: RL_RS07780 [RL1498] or RL_RS32885 [pRL110620]

16. 2,4-dichlorophenol,NADPH:oxygen oxidoreductase(6-hydroxylating) (MNXR7507_i), EC 1.14.13.20
   H2O + 3,5-dichlorocatechol + NADP(+) <-> H(+) + 2,4-dichlorophenol + dioxygen + NADPH  (intracellular)
   Genes: RL_RS33410 [pRL120094]

17. 4-chlorophenol,NADPH:oxygen oxidoreductase (6-hydroxylating) (MNXR12363_i), EC 1.14.13.-, 1.14.13.20
   H2O + 4-chlorocatechol + NADP(+) <-> H(+) + dioxygen + 4-chlorophenol + NADPH  (intracellular)
   Genes: RL_RS33410 [pRL120094]

18. R05406 (MNXR41879_i), EC 1.13.11.2
   H(+) + 5-Chloro-2-hydroxymuconic semialdehyde <-> 4-chlorocatechol + dioxygen  (intracellular)
   Genes: RL_RS14740 [RL2852]

19. R04258 (MNXR15616_i), EC 1.13.11.1
   2 H(+) + 3-chloro-cis,cis-muconate(2-) <-> 4-chlorocatechol + dioxygen  (intracellular)
   Genes: RL_RS33405 [pRL120093] or RL_RS33995 [pRL120214]

20. tetrachlorocatechol:oxygen 1,2-oxidoreductase (MNXR61044_i), EC 1.13.11.1
   H(+) + tetrachloro-cis,cis-muconate(2-) <-> dioxygen + tetrachlorocatechol  (intracellular)
   Genes: RL_RS33405 [pRL120093] or RL_RS33995 [pRL120214]

21. 4-carboxymethylenebut-2-en-4-olide lactonohydrolase (MNXR60298_i), EC 3.1.1.45
   H2O + trans-dienelactone <-> H(+) + maleylacetate  (intracellular)
   Genes: yghX [pRL110484]

22. 4-Carboxymethylenebut-2-en-4-olide lactonohydrolase (MNXR10798_i), EC 3.1.1.45
   H2O + 4-carboxylatomethylenebut-2-en-4-olide <-> H(+) + maleylacetate  (intracellular)
   Genes: yghX [pRL110484]

23. 1,3,4,6-tetrachloro-1,4-cyclohexadiene chlorohydrolase (MNXR12857_i), EC 3.8.1.5
   H2O + (3R,6R)-1,3,4,6-tetrachlorocyclohexa-1,4-diene <-> H(+) + 2,4,5-trichlorocyclohexa-2,5-dien-1-ol + Cl(-)  (intracellular)
   Genes: RL_RS32460 [pRL110536]

24. R05370 (MNXR16047_i), EC 3.8.1.5
   H2O + 2,4,5-trichlorocyclohexa-2,5-dien-1-ol <-> H(+) + Cl(-) + 2,5-dichloro-2,5-cyclohexadiene-1,4-diol  (intracellular)
   Genes: RL_RS32460 [pRL110536]

25. Chloroacetic acid halidohydrolase (MNXR9912_i), EC 3.8.1.10, 3.8.1.2, 3.8.1.3, 3.8.1.9
   H(+) + glycolate + Cl(-) <-> chloroacetate + H2O  (intracellular)
   Genes: RL_RS05590 [RL1077] or RL_RS36015 [pRL120620]

26. beta-hexachlorocyclohexane halidohydrolase (MNXR12293_i), EC 3.8.1.5
   H2O + beta-hexachlorocyclohexane <-> H(+) + Cl(-) + beta-2,3,4,5,6-Pentachlorocyclohexanol  (intracellular)
   Genes: RL_RS32460 [pRL110536]

27. beta-2,3,4,5,6-Pentachlorocyclohexanol halidohydrolase (MNXR12865_i), EC 3.8.1.5
   H2O + beta-2,3,4,5,6-Pentachlorocyclohexanol <-> H(+) + Cl(-) + beta-2,3,5,6-Tetrachloro-1,4-cyclohexanediol  (intracellular)
   Genes: RL_RS32460 [pRL110536]

28. Protoanemonin lactonohydrolase (MNXR41907_i), EC 3.1.1.45
   H2O + protoanemonin <-> H(+) + cis-Acetylacrylate  (intracellular)
   Genes: yghX [pRL110484]

Genes: RL_RS01895, RL_RS28515, RL_RS29220, RL_RS29410, yghX, RL_RS33405, RL_RS33995, RL_RS32460, RL_RS05590, RL_RS36015, RL_RS33440, RL_RS34000, RL_RS07780, RL_RS32885, RL_RS32890, RL_RS33410, RL_RS14740